Organism: Xenopus tropicalis

Inferred computationally, by protein orthology, from the curated human pathway; names of forms and residue numbers follow that pathway's proteins.

Steps (the source gives no order):

Step 1: CRHBP binds CRH
Inputs: CRHBP + crh.2
Outputs: CRHBP:CRH
Compartment: extracellular region
Where:
  CRHBP:CRH = complex of CRHBP, crh.2
Evidence (PubMed): 8198617, 8557170

Step 2: CRHR1,CRHR2-1 binds CRH,UCN
Inputs: crhr1.2 [plasma membrane] + crh.2 [extracellular region]
Outputs: CRHR1,CRHR2-1:CRH,UCN [plasma membrane]
Where:
  CRHR1,CRHR2-1:CRH,UCN = complex of crhr1.2, crh.2
Evidence (PubMed): 18801728, 20966082, 8612563

Step 3: Parathyroid hormone receptor can bind parathyroid hormone
Inputs: PTHLH [extracellular region] + PTH1R,PTH2R [plasma membrane]
Outputs: PTH1R,PTH2R:PTH1R,PTH2R ligands [plasma membrane]
Where:
  PTH1R,PTH2R = any of PTH2R, PTH1R
  PTH1R,PTH2R:PTH1R,PTH2R ligands = complex of PTHLH, PTH1R,PTH2R
Evidence (PubMed): 12559132, 7797535, 8770894, 8386612, 3616618, 12098667, 8732687, 8397094, 6950381, 8082781

Genes (sub-pathways included) (20): 10694, 8967, 9208, 9250, calcb, calcr, crh.2, crhbp, crhr1.2, gcg, gcgr, gip, gipr, glp2r, pth1r, pth2r, pthlh, ramp1, vip, vipr1

Name of the pathway: Class B/2 (Secretin family receptors)
Reactome R-XTR-373080

Parent pathway: GPCR ligand binding
Sub-pathways:
- Calcitonin-like ligand receptors
- Glucagon-type ligand receptors

Evidence (PubMed): 11790261